# Lipid metabolism > fatty acid biosynthesis > plastidial fatty acid synthase (ptFAS) system > ketoacyl-ACP synthase (ptKAS) activities

Organism: Lolium perenne
Source: MapMan bin assignment (PLAZA 5.0)

Lipid metabolism > fatty acid biosynthesis > plastidial fatty acid synthase (ptFAS) system > ketoacyl-ACP synthase (ptKAS) activities > ketoacyl-ACP synthase I (3):
V3.Lp_chr2_0G16246, V3.Lp_chr2_0G3292, V3.Lp_chr7_0.1G1734

Lipid metabolism > fatty acid biosynthesis > plastidial fatty acid synthase (ptFAS) system > ketoacyl-ACP synthase (ptKAS) activities > ketoacyl-ACP synthase II (2):
- V3.Lp_chr2_0G5024
- V3.Lp_chr4_0G17936

Lipid metabolism > fatty acid biosynthesis > plastidial fatty acid synthase (ptFAS) system > ketoacyl-ACP synthase (ptKAS) activities > ketoacyl-ACP synthase III (1):
V3.Lp_chr2_0G22618

Identifier: 5.1.4.2
Parent bin: Lipid metabolism > fatty acid biosynthesis > plastidial fatty acid synthase (ptFAS) system
Child terms with annotated genes: Lipid metabolism > fatty acid biosynthesis > plastidial fatty acid synthase (ptFAS) system > ketoacyl-ACP synthase (ptKAS) activities > ketoacyl-ACP synthase I (3); Lipid metabolism > fatty acid biosynthesis > plastidial fatty acid synthase (ptFAS) system > ketoacyl-ACP synthase (ptKAS) activities > ketoacyl-ACP synthase II (2); Lipid metabolism > fatty acid biosynthesis > plastidial fatty acid synthase (ptFAS) system > ketoacyl-ACP synthase (ptKAS) activities > ketoacyl-ACP synthase III (1)
